Organism: Gordonia alkanivorans CGMCC 6845. Proteins placed by automatic annotation (unreviewed entries).

Other members. Genes: V525_05870 (W9DLB5)

Pathway: acetoin degradation (ketone degradation) in Gordonia alkanivorans CGMCC 6845.
